Organism: Canis lupus familiaris

Ligands in cell-cell communication lists:
1. PENK: listed by ConnectomeDB2025; inferred from the human pair; PMID 17332915

Receptor: OGFR